L-homocysteine biosynthesis in Flagellimonas lutaonensis

Class: Amino-acid biosynthesis. Proteins placed by automatic annotation (unreviewed entries).

Sub-pathway: L-homocysteine from S-adenosyl-L-homocysteine
Step 1 of 1: adenosylhomocysteinase (EC 3.13.2.1). Genes: ahcY (VC82_1120, A0A0D5YSB1)
  S-adenosyl-L-homocysteine + H2O = L-homocysteine + adenosine [RHEA:21708]
